Glycosylphosphatidylinositol-anchor biosynthesis in Streptomyces qinzhouensis

Class: Glycolipid biosynthesis. Proteins placed by automatic annotation (unreviewed entries).

Other members. Genes: FQU76_21660 (A0A5B8IMG9), FQU76_11505 (A0A5B8JGN1), FQU76_17675 (A0A5B8JHW0), FQU76_27330 (A0A5B8JIF2)
